Cysteine biosynthesis in Frigidibacter mobilis cai42

Genome GCF_001620265.1 (Alphaproteobacteria); 6 of 8 orthologous groups present.

- MET3, Sulfate adenylyltransferase small subunit (COG2046; EC 2.7.7.4): AKL17_RS04535 (WP_066810975.1, 568 aa)
- CysC, Adenylylsulfate kinase (COG0529; EC 2.7.1.25): AKL17_RS04535 (WP_066810975.1, 568 aa)
- CysH, Phosphoadenylyl sulfate (PAPS) reductase (COG0175; EC 1.8.4.8): AKL17_RS08235 (WP_066812234.1, 262 aa)
- CysI, Sulfite reductase beta subunit (hemoprotein) (COG0155; EC 1.8.1.2): AKL17_RS00320 (WP_236937962.1, 249 aa), AKL17_RS08240 (WP_066812237.1, 554 aa), AKL17_RS26065 (WP_236937964.1, 133 aa)
- CysE, Serine acetyltransferase (COG1045; EC 2.3.1.30): AKL17_RS12540 (WP_066813922.1, 268 aa)
- CysK, Cysteine synthase (COG0031; EC 2.5.1.47): AKL17_RS00435 (WP_066808493.1, 374 aa), AKL17_RS09460 (WP_066812885.1, 343 aa)
Not found in this genome: CysN (COG2895), CysJ (COG0369)
